MapMan bin: Cell division > plastid division > plastid separation > plastid-nucleoid partitioning factor *(YLMG1)
Species: Solanum tuberosum
Database: MapMan bin assignment (Mercator4 v7, UniTato)
Identifier: 12.5.4.2
Parent bin: Cell division > plastid division > plastid separation

Genes assigned to this bin (1):
- Soltu.DM.06G033400
